Glycolysis in Camelus ferus

Class: Carbohydrate degradation. Proteins placed by automatic annotation (unreviewed entries).

Sub-pathway: D-glyceraldehyde 3-phosphate and glycerone phosphate from D-glucose
Step 1 of 4: hexokinase (EC 2.7.1.1); glucokinase (EC 2.7.1.2). Genes: HKDC1 (A0A8B8TYP5)
  D-glucose + ATP = D-glucose 6-phosphate + ADP + H(+) [RHEA:17825]
  a D-hexose + ATP = a D-hexose 6-phosphate + ADP + H(+) [RHEA:22740]
Step 1 of 4: hexokinase (EC 2.7.1.1); glucokinase (EC 2.7.1.2). Genes: HKDC1 (A0A8B6YC73), HK3 (A0A8B8RSI5), HK1 (A0A8B8TYP4), HK2 (A0A8B8UGX5)
  D-glucose + ATP = D-glucose 6-phosphate + ADP + H(+) [RHEA:17825]
  a D-hexose + ATP = a D-hexose 6-phosphate + ADP + H(+) [RHEA:22740]
  D-fructose + ATP = D-fructose 6-phosphate + ADP + H(+) [RHEA:16125]
Step 1 of 4: hexokinase (EC 2.7.1.1); glucokinase (EC 2.7.1.2); mannokinase (EC 2.7.1.7). Genes: GCK (A0A8B8TD80)
  D-glucose + ATP = D-glucose 6-phosphate + ADP + H(+) [RHEA:17825]
  a D-hexose + ATP = a D-hexose 6-phosphate + ADP + H(+) [RHEA:22740]
  D-fructose + ATP = D-fructose 6-phosphate + ADP + H(+) [RHEA:16125]
  D-mannose + ATP = D-mannose 6-phosphate + ADP + H(+) [RHEA:11028]
Step 2 of 4: glucose-6-phosphate isomerase (EC 5.3.1.9). Genes: GPI (A0A8B8TIJ8)
  alpha-D-glucose 6-phosphate = beta-D-fructose 6-phosphate [RHEA:11816]
Step 3 of 4: 6-phosphofructokinase (EC 2.7.1.11). Genes: PFKM (A0A8B6Y9G2), PFKP (A0A8B8SHP6), PFKL (A0A8B8U644)
  beta-D-fructose 6-phosphate + ATP = beta-D-fructose 1,6-bisphosphate + ADP + H(+) [RHEA:16109]
Step 4 of 4: fructose-bisphosphate aldolase (EC 4.1.2.13). Genes: LOC116662033 (A0A8B8SLG9)
  beta-D-fructose 1,6-bisphosphate = D-glyceraldehyde 3-phosphate + dihydroxyacetone phosphate [RHEA:14729]
Step 4 of 4: fructose-bisphosphate aldolase (EC 4.1.2.13). Genes: ALDOB (A0A8B6YG65), ALDOC (A0A8B6YJL9), ALDOA (A0A8B8RGI4)
  beta-D-fructose 1,6-bisphosphate = D-glyceraldehyde 3-phosphate + dihydroxyacetone phosphate [RHEA:14729]
  beta-D-fructose 1-phosphate = D-glyceraldehyde + dihydroxyacetone phosphate [RHEA:30851]

Sub-pathway: D-glyceraldehyde 3-phosphate from glycerone phosphate
Step 1 of 1: triose-phosphate isomerase (EC 5.3.1.1); methylglyoxal synthase (EC 4.2.3.3). Genes: TPI1 (A0A8B8SHM6)
  D-glyceraldehyde 3-phosphate = dihydroxyacetone phosphate [RHEA:18585]
  dihydroxyacetone phosphate = methylglyoxal + phosphate [RHEA:17937]

Sub-pathway: pyruvate from D-glyceraldehyde 3-phosphate
Step 1 of 5: glyceraldehyde-3-phosphate dehydrogenase (phosphorylating) (EC 1.2.1.12); glyceraldehyde-3-phosphate dehydrogenase (NAD(P)(+)) (phosphorylating) (EC 1.2.1.59). Genes: GAPDHS (A0A8B6YF20)
  D-glyceraldehyde 3-phosphate + phosphate + NAD(+) = (2R)-3-phospho-glyceroyl phosphate + NADH + H(+) [RHEA:10300]
Step 1 of 5: glyceraldehyde-3-phosphate dehydrogenase (phosphorylating) (EC 1.2.1.12); glyceraldehyde-3-phosphate dehydrogenase (NAD(P)(+)) (phosphorylating) (EC 1.2.1.59). Genes: GAPDH (A0A8B8SF33)
  D-glyceraldehyde 3-phosphate + phosphate + NAD(+) = (2R)-3-phospho-glyceroyl phosphate + NADH + H(+) [RHEA:10300]
  S-nitroso-L-cysteinyl-[GAPDH] + L-cysteinyl-[protein] = L-cysteinyl-[GAPDH] + S-nitroso-L-cysteinyl-[protein] [RHEA:66684]
Step 2 of 5: phosphoglycerate kinase (EC 2.7.2.3). Genes: PGK2 (A0A8B6YKT0)
  (2R)-3-phosphoglycerate + ATP = (2R)-3-phospho-glyceroyl phosphate + ADP [RHEA:14801]
Step 2 of 5: phosphoglycerate kinase (EC 2.7.2.3); non-specific serine/threonine protein kinase (EC 2.7.11.1). Genes: PGK1 (A0A8B6YMU8)
  (2R)-3-phosphoglycerate + ATP = (2R)-3-phospho-glyceroyl phosphate + ADP [RHEA:14801]
  L-seryl-[protein] + ATP = O-phospho-L-seryl-[protein] + ADP + H(+) [RHEA:17989]
Step 4 of 5: phosphopyruvate hydratase (EC 4.2.1.11). Genes: ENO3 (A0A8B6YFN8), ENO4 (A0A8B8TWN1), ENO1 (A0A8B8U9S5)
  (2R)-2-phosphoglycerate = phosphoenolpyruvate + H2O [RHEA:10164]
Step 5 of 5: pyruvate kinase (EC 2.7.1.40). Genes: PKLR (A0A8B6Y6G3), PKM (A0A8B8S5T0)
  pyruvate + ATP = phosphoenolpyruvate + ADP + H(+) [RHEA:18157]

Not placed at a step:
Other members. Genes: ENO2 (A0A8B8SG46), ENO1 (A0A8B8U8U8)
